# Protein modification > acetylation > NatA N-terminal acetylase complex > auxiliary component NAA15

Organism: Cardamine hirsuta
Source: MapMan bin assignment (PLAZA 5.0)

Genes assigned to this bin (1):
- CARHR074830

Identifier: 18.2.1.2
Parent bin: Protein modification > acetylation > NatA N-terminal acetylase complex
